Organism: Parastagonospora nodorum SN15. Proteins placed by automatic annotation (unreviewed entries).

Member: deoxyhypusine monooxygenase (EC 1.14.99.29). Genes: LIA1 (JI435_087460, A0A7U2I0K0)
  [eIF5A protein]-deoxyhypusine + AH2 + O2 = [eIF5A protein]-hypusine + A + H2O [RHEA:14101]

Pathway: eIF5A hypusination (protein modification) in Parastagonospora nodorum SN15.
